Siroheme biosynthesis in Herbaspirillum seropedicae SmR1

Class: Porphyrin-containing compound metabolism. Proteins placed by automatic annotation (unreviewed entries).

Other members. Genes: cysG (Hsero_3104, D8J0N2)
